EMBL GEMs Pseudodesulfovibrio indicus J2: Glycine and Serine Metabolism
Organism: Pseudodesulfovibrio indicus J2
9 reactions and 8 genes.
The model file names no subsystems; reactions are grouped by the subsystem or pathway that their identifiers have in BiGG, VMH, KEGG or MetaCyc, so a group may be only a fragment of its pathway.

- NADP+ + D-Serine ⇌ 2-Aminomalonate semialdehyde + H+ + NADPH in the cytosol. D-serine dehydrogenase, encoded by WP_066800733.1.
- NADP+ + L-Serine ⇌ 2-Aminomalonate semialdehyde + H+ + NADPH in the cytosol. L-serine dehydrogenase (EC 1.1.1.276), encoded by WP_066800733.1.
- ATP + (R)-Glycerate → D-Glycerate 2-phosphate + ADP + H+ in the cytosol. Glycerate kinase (EC 2.7.1.31), encoded by WP_066806480.1.
- 3-Phospho-D-glycerate + NAD+ → 3-Phosphohydroxypyruvate + H+ + NADH in the cytosol. Phosphoglycerate dehydrogenase (EC 1.1.1.95), encoded by WP_066802432.1.
- 3-Phosphohydroxypyruvate + L-Glutamate → 2-Oxoglutarate + O-Phospho-L-serine in the cytosol. Phosphoserine transaminase (EC 2.6.1.52), encoded by WP_066802430.1.
- H2O + O-Phospho-L-serine → Phosphate + L-Serine in the cytosol. Phosphoserine phosphatase (L-serine) (EC 3.1.3.3), encoded by WP_066800926.1.
- L-Serine + 5,6,7,8-Tetrahydrofolate ⇌ Glycine + H2O + 5,10-Methylenetetrahydrofolate in the cytosol. Glycine hydroxymethyltransferase, reversible (EC 2.1.2.1), encoded by WP_066801496.1.
- Acetyl-CoA + Glycine ⇌ L-2-Amino-3-oxobutanoate + CoA in the cytosol. Glycine C-acetyltransferase (EC 2.3.1.37), encoded by WP_078063881.1.
- L-Serine → Ammonium + Pyruvate in the cytosol. L-serine deaminase (EC 4.3.1.19), encoded by WP_066804983.1.

Genes: WP_066800733.1, WP_066801496.1, WP_078063881.1, WP_066806480.1, WP_066802432.1, WP_066802430.1, WP_066800926.1, WP_066804983.1